Organism: Trabulsiella odontotermitis. Proteins placed by automatic annotation (unreviewed entries).

Sub-pathway: glycine from L-threonine
Step 1 of 2: L-threonine 3-dehydrogenase (EC 1.1.1.103). Genes: tdh (GM31_06715, A0A0L0H311)
  L-threonine + NAD(+) = (2S)-2-amino-3-oxobutanoate + NADH + H(+) [RHEA:13161]
Step 2 of 2: glycine C-acetyltransferase (EC 2.3.1.29). Genes: kbl (GM31_06720, A0A0L0H2C6)
  glycine + acetyl-CoA = (2S)-2-amino-3-oxobutanoate + CoA [RHEA:20736]

Pathway: L-threonine degradation via oxydo-reductase pathway (amino-acid degradation) in Trabulsiella odontotermitis.
